Transport, Inner Membrane in Thorsellia anophelis DSM 18579 (part 1 of 2)
Subsystem of EMBL GEMs Thorsellia anophelis DSM 18579, a genome-scale metabolic model of Thorsellia anophelis DSM 18579. It holds 196 reactions and 105 genes.
The model file names no subsystems; reactions are grouped by the subsystem or pathway that their identifiers have in BiGG, VMH, KEGG or MetaCyc, so a group may be only a fragment of its pathway.

1. 1,2 diacylglycerol transport via flipping (periplasm to cytoplasm, n-C18:1)
   1,2-Diacyl-sn-glycerol (dioctadec-11-enoyl, n-C18:1) [periplasm] → 1,2-Diacyl-sn-glycerol (dioctadec-11-enoyl, n-C18:1) [cytosol]

2. (R)-Propane-1,2-diol facilitated transport (periplasm)
   (R)-Propane-1,2-diol [periplasm] ⇌ (R)-Propane-1,2-diol [cytosol]

3. 1,4-alpha-D-glucan transport via ABC system (periplasm)
   ATP [cytosol] + H2O [cytosol] + 1,4-alpha-D-glucan [periplasm] → 1,4-alpha-D-glucan [cytosol] + ADP [cytosol] + H+ [cytosol] + Phosphate [cytosol]
   Genes: WP_093320530.1 and WP_093320532.1 and WP_093320535.1 and WP_093320538.1

4. 2-Acyl-sn-glycero-3-phosphatidate (n-C12:0) transporter via facilitated diffusion (periplasm)
   2-dodecanoyl-sn-glycerol 3-phosphate [periplasm] → 2-dodecanoyl-sn-glycerol 3-phosphate [cytosol]
   Genes: WP_093318919.1

5. 2-Acyl-sn-glycero-3-phosphatidate (n-C14:0) transporter via facilitated diffusion (periplasm)
   2-tetradecanoyl-sn-glycerol 3-phosphate [periplasm] → 2-tetradecanoyl-sn-glycerol 3-phosphate [cytosol]
   Genes: WP_093318919.1

6. 2-Acyl-sn-glycero-3-phosphatidate (n-C14:1) transporter via facilitated diffusion (periplasm)
   2-tetradec-7-enoyl-sn-glycerol 3-phosphate [periplasm] → 2-tetradec-7-enoyl-sn-glycerol 3-phosphate [cytosol]
   Genes: WP_093318919.1

7. 2-Acyl-sn-glycero-3-phosphatidate (n-C16:0) transporter via facilitated diffusion (periplasm)
   2-hexadecanoyl-sn-glycerol 3-phosphate [periplasm] → 2-hexadecanoyl-sn-glycerol 3-phosphate [cytosol]
   Genes: WP_093318919.1

8. 2-Acyl-sn-glycero-3-phosphatidate (n-C16:1) transporter via facilitated diffusion (periplasm)
   2-hexadec-9-enoyl-sn-glycerol 3-phosphate [periplasm] → 2-hexadec-9-enoyl-sn-glycerol 3-phosphate [cytosol]
   Genes: WP_093318919.1

9. 2-Acyl-sn-glycero-3-phosphatidate (n-C18:0) transporter via facilitated diffusion (periplasm)
   2-octadecanoyl-sn-glycerol 3-phosphate [periplasm] → 2-octadecanoyl-sn-glycerol 3-phosphate [cytosol]
   Genes: WP_093318919.1

10. 2-Acyl-sn-glycero-3-phosphatidate (n-C18:1) transporter via facilitated diffusion (periplasm)
   2-octadec-11-enoyl-sn-glycerol 3-phosphate [periplasm] → 2-octadec-11-enoyl-sn-glycerol 3-phosphate [cytosol]
   Genes: WP_093318919.1

11. 2-Acyl-sn-glycero-3-phosphoethanolamine (n-C12:0) transporter via facilitated diffusion (periplasm)
   2-Acyl-sn-glycero-3-phosphoethanolamine (n-C12:0) [periplasm] → 2-Acyl-sn-glycero-3-phosphoethanolamine (n-C12:0) [cytosol]
   Genes: WP_093318919.1

12. 2-Acyl-sn-glycero-3-phosphoethanolamine (n-C14:0) transporter via facilitated diffusion (periplasm)
   2-Acyl-sn-glycero-3-phosphoethanolamine (n-C14:0) [periplasm] → 2-Acyl-sn-glycero-3-phosphoethanolamine (n-C14:0) [cytosol]
   Genes: WP_093318919.1

13. 2-Acyl-sn-glycero-3-phosphoethanolamine (n-C14:1) transporter via facilitated diffusion (periplasm)
   2-Acyl-sn-glycero-3-phosphoethanolamine (n-C14:1) [periplasm] → 2-Acyl-sn-glycero-3-phosphoethanolamine (n-C14:1) [cytosol]
   Genes: WP_093318919.1

14. 2-Acyl-sn-glycero-3-phosphoethanolamine (n-C16:0) transporter via facilitated diffusion (periplasm)
   2-Acyl-sn-glycero-3-phosphoethanolamine (n-C16:0) [periplasm] → 2-Acyl-sn-glycero-3-phosphoethanolamine (n-C16:0) [cytosol]
   Genes: WP_093318919.1

15. 2-Acyl-sn-glycero-3-phosphoethanolamine (n-C16:1) transporter via facilitated diffusion (periplasm)
   2-Acyl-sn-glycero-3-phosphoethanolamine (n-C16:1) [periplasm] → 2-Acyl-sn-glycero-3-phosphoethanolamine (n-C16:1) [cytosol]
   Genes: WP_093318919.1

16. 2-Acyl-sn-glycero-3-phosphoethanolamine (n-C18:0) transporter via facilitated diffusion (periplasm)
   2-Acyl-sn-glycero-3-phosphoethanolamine (n-C18:0) [periplasm] → 2-Acyl-sn-glycero-3-phosphoethanolamine (n-C18:0) [cytosol]
   Genes: WP_093318919.1

17. 2-Acyl-sn-glycero-3-phosphoethanolamine (n-C18:1) transporter via facilitated diffusion (periplasm)
   2-Acyl-sn-glycero-3-phosphoethanolamine (n-C18:1) [periplasm] → 2-Acyl-sn-glycero-3-phosphoethanolamine (n-C18:1) [cytosol]
   Genes: WP_093318919.1

18. 2-Acyl-sn-glycero-3-phosphoglycerol (n-C12:0) transporter via facilitated diffusion (periplasm)
   2-Acyl-sn-glycero-3-phosphoglycerol (n-C12:0) [periplasm] → 2-Acyl-sn-glycero-3-phosphoglycerol (n-C12:0) [cytosol]
   Genes: WP_093318919.1

19. 2-Acyl-sn-glycero-3-phosphoglycerol (n-C14:0) transporter via facilitated diffusion (periplasm)
   2-Acyl-sn-glycero-3-phosphoglycerol (n-C14:0) [periplasm] → 2-Acyl-sn-glycero-3-phosphoglycerol (n-C14:0) [cytosol]
   Genes: WP_093318919.1

20. 2-Acyl-sn-glycero-3-phosphoglycerol (n-C14:1) transporter via facilitated diffusion (periplasm)
   2-Acyl-sn-glycero-3-phosphoglycerol (n-C14:1) [periplasm] → 2-Acyl-sn-glycero-3-phosphoglycerol (n-C14:1) [cytosol]
   Genes: WP_093318919.1

21. 2-Acyl-sn-glycero-3-phosphoglycerol (n-C16:0) transporter via facilitated diffusion (periplasm)
   2-Acyl-sn-glycero-3-phosphoglycerol (n-C16:0) [periplasm] → 2-Acyl-sn-glycero-3-phosphoglycerol (n-C16:0) [cytosol]
   Genes: WP_093318919.1

22. 2-Acyl-sn-glycero-3-phosphoglycerol (n-C16:1) transporter via facilitated diffusion (periplasm)
   2-Acyl-sn-glycero-3-phosphoglycerol (n-C16:1) [periplasm] → 2-Acyl-sn-glycero-3-phosphoglycerol (n-C16:1) [cytosol]
   Genes: WP_093318919.1

23. 2-Acyl-sn-glycero-3-phosphoglycerol (n-C18:0) transporter via facilitated diffusion (periplasm)
   2-Acyl-sn-glycero-3-phosphoglycerol (n-C18:0) [periplasm] → 2-Acyl-sn-glycero-3-phosphoglycerol (n-C18:0) [cytosol]
   Genes: WP_093318919.1

24. 2-Acyl-sn-glycero-3-phosphoglycerol (n-C18:1) transporter via facilitated diffusion (periplasm)
   2-Acyl-sn-glycero-3-phosphoglycerol (n-C18:1) [periplasm] → 2-Acyl-sn-glycero-3-phosphoglycerol (n-C18:1) [cytosol]
   Genes: WP_093318919.1

25. D Glycerate 2 phosphate phosphate antiporter periplasm
   Phosphate [cytosol] + D-Glycerate 2-phosphate [periplasm] → D-Glycerate 2-phosphate [cytosol] + Phosphate [periplasm]

26. 3-hydroxypropionate transport via proton symport (periplasm)
   3-Hydroxypropanoate [cytosol] + H+ [cytosol] → 3-Hydroxypropanoate [periplasm] + H+ [periplasm]

27. 3OXOADPt LPAREN pp RPAREN
   H+ [periplasm] + 3-Oxoadipate [periplasm] ⇌ H+ [cytosol] + 3-Oxoadipate [cytosol]

28. 3 Phospho D glycerate phosphate antiporter periplasm
   Phosphate [cytosol] + 3-Phospho-D-glycerate [periplasm] → 3-Phospho-D-glycerate [cytosol] + Phosphate [periplasm]

29. 4 hydroxyphenylacetate transport in via proton symport periplasm
   H+ [periplasm] + 4-Hydroxyphenylacetate [periplasm] → H+ [cytosol] + 4-Hydroxyphenylacetate [cytosol]
   Genes: WP_093316870.1

30. 4-hydroxy-L-threonine transport
   H+ [periplasm] + 4-Hydroxy-L-threonine [periplasm] ⇌ 4-Hydroxy-L-threonine [cytosol] + H+ [cytosol]

31. 5-Methylthio-D-ribose transport via proton symport (periplasm)
   5-Methylthio-D-ribose [cytosol] + H+ [cytosol] → 5-Methylthio-D-ribose [periplasm] + H+ [periplasm]

32. Acetaldehyde reversible transport (periplasm)
   Acetaldehyde [periplasm] ⇌ Acetaldehyde [cytosol]
   Genes: none (spontaneous)

33. N-Acetyl-D-glucosamine transport via PEP:Pyr PTS  (periplasm)
   Phosphoenolpyruvate [cytosol] + N-Acetyl-D-glucosamine [periplasm] → N-Acetyl-D-glucosamine 6-phosphate [cytosol] + Pyruvate [cytosol]
   Genes: (WP_093317547.1 and WP_093318665.1) or (WP_093318662.1 and WP_093318665.1 and WP_093320714.1) or (WP_093318662.1 and WP_093318664.1 and WP_093318665.1 and WP_093320714.1)

34. N-acetyl-D-mannosamine transport via PTS  (periplasm)
   Phosphoenolpyruvate [cytosol] + N-Acetyl-D-mannosamine [periplasm] → N-Acetyl-D-mannosamine 6-phosphate [cytosol] + Pyruvate [cytosol]

35. N-acetylmuramate transport via PEP:Pyr PTS (periplasm)
   Phosphoenolpyruvate [cytosol] + N-Acetylmuramate [periplasm] → N-acetylmuramate 6-phosphate [cytosol] + Pyruvate [cytosol]

36. Cisaconitate transport periplasm
   Cis-Aconitate [periplasm] → Cis-Aconitate [cytosol]

37. O-Acetyl-L-serine export via facilitated transport
   O-Acetyl-L-serine [cytosol] → O-Acetyl-L-serine [periplasm]
   Genes: WP_093321733.1

38. Acetate reversible transport via proton symport (periplasm)
   Acetate [periplasm] + H+ [periplasm] ⇌ Acetate [cytosol] + H+ [cytosol]
   Genes: WP_093320006.1

39. Na+/Acetate symport (periplasm)
   Acetate [periplasm] + Sodium [periplasm] ⇌ Acetate [cytosol] + Sodium [cytosol]
   Genes: WP_093321388.1

40. Adenine transport via proton symport (reversible) (periplasm)
   Adenine [periplasm] + H+ [periplasm] ⇌ Adenine [cytosol] + H+ [cytosol]
   Genes: WP_093321742.1

41. Adenosine transport in via proton symport (periplasm)
   Adenosine [periplasm] + H+ [periplasm] ⇌ Adenosine [cytosol] + H+ [cytosol]

42. D-alanyl-D-alanine (DalaDala) transport via ABC system (periplasm)
   ATP [cytosol] + H2O [cytosol] + D-Alanyl-D-alanine [periplasm] → ADP [cytosol] + D-Alanyl-D-alanine [cytosol] + H+ [cytosol] + Phosphate [cytosol]
   Genes: WP_093318889.1 and WP_093318892.1 and WP_093318894.1 and WP_093318897.1 and WP_093318899.1

43. L-alanine transport in via sodium symport (periplasm)
   L-Alanine [periplasm] + Sodium [periplasm] → L-Alanine [cytosol] + Sodium [cytosol]

44. Allantoin transport in via proton symport (periplasm)
   Allantoin [periplasm] + H+ [periplasm] ⇌ Allantoin [cytosol] + H+ [cytosol]
   Genes: WP_093319621.1

45. Arbutin transport via PEP:Pyr PTS (periplasm)
   Phosphoenolpyruvate [cytosol] + Arbutin [periplasm] → Arbutin 6-phosphate [cytosol] + Pyruvate [cytosol]
   Genes: (WP_093318530.1 and WP_093318664.1 and WP_093318665.1) or (WP_093318531.1 and WP_093318664.1 and WP_093318665.1) or (WP_093318664.1 and WP_093318665.1 and WP_093322219.1)

46. L-ascorbate transport via PEP:Pyr PTS (periplasm)
   Phosphoenolpyruvate [cytosol] + L-Ascorbate [periplasm] → L-ascorbate-6-phosphate [cytosol] + Pyruvate [cytosol]

47. Arsenite transporter via sodium antiport (periplasm)
   Arsenite [cytosol] + Sodium [periplasm] → Sodium [cytosol] + Arsenite [periplasm]
   Genes: WP_093322759.1

48. Arsenite efflux via ATP hydrolysis (periplasm), EC 3.6.3.16
   Arsenite [cytosol] + ATP [cytosol] + H2O [cytosol] → ADP [cytosol] + H+ [cytosol] + Phosphate [cytosol] + Arsenite [periplasm]
   Genes: WP_093319508.1

49. Aspartate transport via proton symport (2 H) (periplasm)
   L-Aspartate [periplasm] + 2 H+ [periplasm] → L-Aspartate [cytosol] + 2 H+ [cytosol]
   Genes: WP_093320006.1

50. L-aspartate transport in via proton symport (periplasm)
   L-Aspartate [periplasm] + H+ [periplasm] → L-Aspartate [cytosol] + H+ [cytosol]
   Genes: WP_093319506.1

51. Benzoate transport in via proton symport (periplasm)
   H+ [periplasm] + Benzoate [periplasm] → H+ [cytosol] + Benzoate [cytosol]
   Genes: WP_093317936.1 or WP_093320006.1

52. Calcium transport via ABC system (periplasm), EC 3.6.3.8
   ATP [cytosol] + H2O [cytosol] + Calcium [periplasm] → ADP [cytosol] + Calcium [cytosol] + H+ [cytosol] + Phosphate [cytosol]
   Genes: WP_093318388.1

53. L-Cysteinylglycine (Cys-Gly) transport via ABC system (periplasm)
   ATP [cytosol] + H2O [cytosol] + Cys-Gly [periplasm] → ADP [cytosol] + Cys-Gly [cytosol] + H+ [cytosol] + Phosphate [cytosol]
   Genes: WP_093318889.1 and WP_093318892.1 and WP_093318894.1 and WP_093318897.1 and WP_093318899.1

54. Choline transport via proton symport (periplasm)
   Choline [periplasm] + H+ [periplasm] → Choline [cytosol] + H+ [cytosol]
   Genes: WP_093318636.1

55. Chitobiose transport via PEP:Pyr PTS (periplasm)
   Phosphoenolpyruvate [cytosol] + N,N'-diacetylchitobiose [periplasm] → Diacetylchitobiose-6-phosphate [cytosol] + Pyruvate [cytosol]
   Genes: WP_093318664.1

56. CO2 transporter via diffusion (periplasm)
   CO2 [periplasm] ⇌ CO2 [cytosol]
   Genes: none (spontaneous)

57. D-carnitine outward transport (H+ antiport)
   D-Carnitine [periplasm] + H+ [periplasm] ⇌ D-Carnitine [cytosol] + H+ [cytosol]
   Genes: WP_093320776.1

58. L-carnitine outward transport (H+ antiport)
   L-Carnitine [periplasm] + H+ [periplasm] ⇌ L-Carnitine [cytosol] + H+ [cytosol]
   Genes: WP_093320776.1

59. Cytosine transport in via proton symport (periplasm)
   Cytosine [periplasm] + H+ [periplasm] → Cytosine [cytosol] + H+ [cytosol]
   Genes: WP_093322143.1

60. Crotonobetaine transport via ABC system (periplasm)
   ATP [cytosol] + H2O [cytosol] + Crotonobetaine [periplasm] → ADP [cytosol] + Crotonobetaine [cytosol] + H+ [cytosol] + Phosphate [cytosol]

61. Cronobetaine outward transport (H+ antiport)
   Crotonobetaine [periplasm] + H+ [periplasm] ⇌ Crotonobetaine [cytosol] + H+ [cytosol]
   Genes: WP_093320776.1

62. Cyanate transport via proton symport (periplasm)
   Cyanate [periplasm] + H+ [periplasm] → Cyanate [cytosol] + H+ [cytosol]
   Genes: WP_093321180.1

63. D-cysteine uptake via ABC system (periplasm)
   ATP [cytosol] + H2O [cytosol] + D-Cysteine [periplasm] → ADP [cytosol] + D-Cysteine [cytosol] + H+ [cytosol] + Phosphate [cytosol]

64. Deoxyadenosine transport in via proton symport (periplasm)
   Deoxyadenosine [periplasm] + H+ [periplasm] → Deoxyadenosine [cytosol] + H+ [cytosol]

65. 2-dehydro-3-deoxy-D-gluconate transport via proton symport, reversible (periplasm)
   2-Dehydro-3-deoxy-D-gluconate [periplasm] + H+ [periplasm] ⇌ 2-Dehydro-3-deoxy-D-gluconate [cytosol] + H+ [cytosol]

66. D-lactate transport via proton symport (periplasm)
   H+ [periplasm] + D-Lactate [periplasm] ⇌ H+ [cytosol] + D-Lactate [cytosol]
   Genes: WP_093317531.1 or WP_093319607.1

67. Deoxy D ribose transport via proton symport periplasm
   H+ [periplasm] + Deoxyribose [periplasm] ⇌ H+ [cytosol] + Deoxyribose [cytosol]

68. Ethanol reversible transport via diffusion (periplasm)
   Ethanol [periplasm] ⇌ Ethanol [cytosol]
   Genes: none (spontaneous)

69. Formaldehyde transport via diffusion (periplasm)
   Formaldehyde [periplasm] ⇌ Formaldehyde [cytosol]
   Genes: none (spontaneous)

70. Iron (II) transport via ABC system (GTP) (periplasm)
   GTP [cytosol] + H2O [cytosol] + Fe2+ [periplasm] → Fe2+ [cytosol] + GDP [cytosol] + H+ [cytosol] + Phosphate [cytosol]
   Genes: WP_093317790.1

71. Iron (III) transport via ABC system (GTP) (periplasm)
   GTP [cytosol] + H2O [cytosol] + Fe3+ [periplasm] → Fe3+ [cytosol] + GDP [cytosol] + H+ [cytosol] + Phosphate [cytosol]
   Genes: WP_093317790.1

72. Enterochelin transport2 via ABC system periplasm
   ATP [cytosol] + Enterochelin [cytosol] + H2O [cytosol] → ADP [cytosol] + H+ [cytosol] + Phosphate [cytosol] + Enterochelin [periplasm]
   Genes: WP_093320561.1

73. Formamide transport
   Formamide [cytosol] ⇌ Formamide [periplasm]

74. Formate transport via diffusion (cytoplasm to periplasm)
   Formate [cytosol] → Formate [periplasm]

75. D-fructuronate transport via proton symport, reversible (periplasm)
   D-Fructuronate [periplasm] + H+ [periplasm] ⇌ D-Fructuronate [cytosol] + H+ [cytosol]

76. Fumarate transport via proton symport (2 H) (periplasm)
   Fumarate [periplasm] + 2 H+ [periplasm] → Fumarate [cytosol] + 2 H+ [cytosol]
   Genes: WP_093320006.1

77. D-galactonate transport via proton symport (periplasm)
   D-Galactonate [periplasm] + H+ [periplasm] → D-Galactonate [cytosol] + H+ [cytosol]
   Genes: WP_093319968.1

78. Galactitol transport via PEP:Pyr PTS (periplasm)
   Phosphoenolpyruvate [cytosol] + Galactitol [periplasm] → Galactitol 1-phosphate [cytosol] + Pyruvate [cytosol]
   Genes: WP_093318664.1 and WP_093318665.1 and WP_093321880.1 and WP_093321882.1 and WP_093321886.1

79. D-glucose transport via ABC system (periplasm), EC 3.6.3.17
   ATP [cytosol] + H2O [cytosol] + D-Glucose [periplasm] → ADP [cytosol] + D-Glucose [cytosol] + H+ [cytosol] + Phosphate [cytosol]
   Genes: WP_093316828.1 and WP_093317898.1 and WP_093317900.1 and WP_093317901.1

80. D-gluconate transport via proton symport, reversible (periplasm)
   D-Gluconate [periplasm] + H+ [periplasm] ⇌ D-Gluconate [cytosol] + H+ [cytosol]
   Genes: WP_093318359.1

81. D-glucose transport via PEP:Pyr PTS (periplasm)
   Phosphoenolpyruvate [cytosol] + D-Glucose [periplasm] → D-Glucose 6-phosphate [cytosol] + Pyruvate [cytosol]
   Genes: (WP_093318662.1 and WP_093318665.1) or (WP_093318662.1 and WP_093318665.1 and WP_093320714.1) or (WP_093318662.1 and WP_093318664.1 and WP_093318665.1 and WP_093320714.1) or (WP_093318662.1 and WP_093318664.1 and WP_093318665.1 and WP_093321675.1)

82. L-glutamine transport via ABC system (periplasm), EC 3.6.3.21
   ATP [cytosol] + H2O [cytosol] + L-Glutamine [periplasm] → ADP [cytosol] + L-Glutamine [cytosol] + H+ [cytosol] + Phosphate [cytosol]

83. 4-aminobutyrate/glutamate antiport (periplasm)
   4-Aminobutanoate [cytosol] + L-Glutamate [periplasm] ⇌ L-Glutamate [cytosol] + 4-Aminobutanoate [periplasm]

84. L-glutamate transport via proton symport, reversible (periplasm)
   L-Glutamate [periplasm] + H+ [periplasm] ⇌ L-Glutamate [cytosol] + H+ [cytosol]
   Genes: WP_093319506.1

85. Na+/glutamate symport (periplasm)
   L-Glutamate [periplasm] + Sodium [periplasm] → L-Glutamate [cytosol] + Sodium [cytosol]
   Genes: WP_093317890.1

86. Glyceraldehyde facilitated diffusion (periplasm)
   D-Glyceraldehyde [periplasm] ⇌ D-Glyceraldehyde [cytosol]
   Genes: WP_093316930.1

87. Glycine betaine transport via proton symport (periplasm)
   Glycine betaine [periplasm] + H+ [periplasm] → Glycine betaine [cytosol] + H+ [cytosol]

88. Sn-Glycerol 2-phosphate transport via ABC system (periplasm)
   ATP [cytosol] + H2O [cytosol] + Glycerol 2-phosphate [periplasm] → ADP [cytosol] + Glycerol 2-phosphate [cytosol] + H+ [cytosol] + Phosphate [cytosol]

89. Glycolate transport via proton symport, reversible (periplasm)
   Glycolate [periplasm] + H+ [periplasm] ⇌ Glycolate [cytosol] + H+ [cytosol]
   Genes: WP_093317531.1 or WP_093319607.1

90. Glycolate transport via sodium symport (periplasm)
   Glycolate [periplasm] + Sodium [periplasm] → Glycolate [cytosol] + Sodium [cytosol]
   Genes: WP_093321388.1

91. Glycerol transport via channel (periplasm)
   Glycerol [cytosol] ⇌ Glycerol [periplasm]
   Genes: WP_093316930.1 (can also be spontaneous)

92. Glycine transport in via sodium symport (periplasm)
   Glycine [periplasm] + Sodium [periplasm] → Glycine [cytosol] + Sodium [cytosol]

93. Glutathione export via ABC system (cytoplasm to periplasm)
   ATP [cytosol] + Reduced glutathione [cytosol] + H2O [cytosol] → ADP [cytosol] + H+ [cytosol] + Phosphate [cytosol] + Reduced glutathione [periplasm]
   Genes: WP_093317891.1 and WP_093319159.1

94. Bicarbonate transport (Na/HCO3 cotransport periplasme)
   Sodium [periplasm] + Bicarbonate [periplasm] → Bicarbonate [cytosol] + Sodium [cytosol]
   Genes: WP_093318364.1

95. H2O transport via diffusion (periplasm)
   H2O [periplasm] ⇌ H2O [cytosol]
   Genes: none (spontaneous)

96. H2s transport (periplasm)
   Hydrogen sulfide [cytosol] → Hydrogen sulfide [periplasm]
   Genes: none (spontaneous)

97. Hexanoate transport via proton symport, reversible (periplasm)
   H+ [periplasm] + Hexanoate (n-C6:0) [periplasm] ⇌ H+ [cytosol] + Hexanoate (n-C6:0) [cytosol]

98. L-histidine transport via ABC system (periplasm), EC 3.6.3.21
   ATP [cytosol] + H2O [cytosol] + L-Histidine [periplasm] → ADP [cytosol] + H+ [cytosol] + L-Histidine [cytosol] + Phosphate [cytosol]
   Genes: WP_093316527.1 and WP_093316530.1 and WP_093316533.1 and WP_093316932.1

99. L-histidine reversible transport via proton symport (periplasm)
   H+ [periplasm] + L-Histidine [periplasm] ⇌ H+ [cytosol] + L-Histidine [cytosol]
   Genes: WP_093317972.1

100. ICITt kt
   H+ [periplasm] + Isocitrate [periplasm] ⇌ H+ [cytosol] + Isocitrate [cytosol]

101. Indole transport via proton symport, irreversible (periplasm)
   H+ [cytosol] + Indole [cytosol] → H+ [periplasm] + Indole [periplasm]
   Genes: WP_093316989.1 or (WP_093316989.1 and WP_093316991.1) or (WP_093316989.1 and WP_093316991.1 and WP_093321992.1)

102. Inosine transport in via proton symport (periplasm)
   H+ [periplasm] + Inosine [periplasm] ⇌ H+ [cytosol] + Inosine [cytosol]

103. KDO(2)-lipid IV A transport via ABC system (periplasm)
   ATP [cytosol] + H2O [cytosol] + KDO(2)-lipid IV(A) [cytosol] → ADP [cytosol] + H+ [cytosol] + Phosphate [cytosol] + KDO(2)-lipid IV(A) [periplasm]
   Genes: WP_093320437.1 or WP_093320709.1

104. L-alanyl-L-glutamate transport in via proton symport (periplasm)
   L-alanine-L-glutamate [periplasm] + H+ [periplasm] → L-alanine-L-glutamate [cytosol] + H+ [cytosol]

105. Lactose transport via proton aniport (periplasm)
   Lactose [cytosol] + H+ [periplasm] → H+ [cytosol] + Lactose [periplasm]
   Genes: WP_093318200.1

106. Lipoate transport via proton symport (periplasm)
   H+ [periplasm] + Lipoate [periplasm] → H+ [cytosol] + Lipoate [cytosol]

107. L-lactate reversible transport via proton symport (periplasm)
   H+ [periplasm] + L-Lactate [periplasm] ⇌ H+ [cytosol] + L-Lactate [cytosol]
   Genes: WP_093317531.1 or WP_093319607.1

108. D-Malate transport via proton symport (2 H) (periplasm)
   2 H+ [periplasm] + D-Malate [periplasm] → 2 H+ [cytosol] + D-Malate [cytosol]
   Genes: WP_093320006.1

109. Malate transport via proton symport (2 H) (periplasm)
   2 H+ [periplasm] + L-Malate [periplasm] → 2 H+ [cytosol] + L-Malate [cytosol]
   Genes: WP_093320006.1

110. Maltose transport via ABC system (periplasm), EC 3.6.3.19
   ATP [cytosol] + H2O [cytosol] + Maltose [periplasm] → ADP [cytosol] + H+ [cytosol] + Maltose [cytosol] + Phosphate [cytosol]
   Genes: WP_093320530.1 and WP_093320532.1 and WP_093320535.1 and WP_093320538.1